Organism: Homo sapiens

Predicted complexes listed under this subunit:
ACAD10, [this subunit] [hu.MAP]
ALDH6A1, [this subunit] [hu.MAP, hu.MAP3]

Subunit: ALDH8A1